Tyrosine metabolism - Paracoccidioides brasiliensis
KEGG pathway pbn00350
Organism: Paracoccidioides brasiliensis (Eukaryotes > Fungi > Ascomycetes > Eurotiomycetes)
Projected from a reference pathway through KEGG orthologs, so not all of it need apply to this organism.
Class: Metabolism > Amino acid metabolism

Tyrosine degradation, tyrosine => homogentisate (module M00044, complete in this genome)
1. L-Tyrosine <=> 3-(4-Hydroxyphenyl)pyruvate. L-Tyrosine + 2-Oxoglutarate <=> 3-(4-Hydroxyphenyl)pyruvate + L-Glutamate (R00734, EC 2.6.1.1, 2.6.1.5, 2.6.1.57, 2.6.1.9). Catalysed by histidinol-phosphate aminotransferase: PADG_00841; aromatic amino acid aminotransferase I / 2-aminoadipate transaminase: PADG_07646; aspartate aminotransferase, cytoplasmic: PADG_01404, PADG_03686; aspartate aminotransferase, mitochondrial: PADG_01621.
2. 3-(4-Hydroxyphenyl)pyruvate => Homogentisate. 3-(4-Hydroxyphenyl)pyruvate + Oxygen <=> Homogentisate + CO2 (R02521, EC 1.13.11.27). Catalysed by 4-hydroxyphenylpyruvate dioxygenase: PADG_08468, PADG_01636.
3. Homogentisate => 4-Maleylacetoacetate. Homogentisate + Oxygen <=> 4-Maleylacetoacetate (R02519, EC 1.13.11.5). Catalysed by homogentisate 1,2-dioxygenase: PADG_08466.
4. 4-Maleylacetoacetate <=> 4-Fumarylacetoacetate (R03181, EC 5.2.1.2). Catalysed by maleylacetoacetate isomerase: PADG_08464.
5. 4-Fumarylacetoacetate => Acetoacetate + Fumarate. Acetoacetate + Fumarate <=> 4-Fumarylacetoacetate + H2O (R01364, EC 3.7.1.2). Catalysed by fumarylacetoacetase: PADG_08465.

Catecholamine biosynthesis, tyrosine => dopamine => noradrenaline => adrenaline (module M00042, partly present)
1. L-Tyrosine => 3,4-Dihydroxy-L-phenylalanine. L-Tyrosine + Oxygen <=> 3,4-Dihydroxy-L-phenylalanine + H2O (R00731, EC 1.14.18.1). Catalysed by tyrosinase: PADG_03805, PADG_04135, PADG_04213, PADG_01055, PADG_11373, PADG_01336.
2. 3,4-Dihydroxy-L-phenylalanine => Dopamine. 3,4-Dihydroxy-L-phenylalanine <=> Dopamine + CO2 (R02080, EC 4.1.1.28). Catalysed by aromatic-L-amino-acid/L-tryptophan decarboxylase: PADG_00215.
3. Dopamine => L-Noradrenaline. Reaction R02535. No gene is listed for this step.
4. L-Noradrenaline => L-Adrenaline. Reaction R02533. No gene is listed for this step.

Further reactions
  3,4-Dihydroxyphenylacetate => Homovanillate. S-Adenosyl-L-methionine + 3,4-Dihydroxyphenylacetate <=> S-Adenosyl-L-homocysteine + Homovanillate (R03304, EC 2.1.1.6). Catalysed by catechol O-methyltransferase: PADG_02644.
  5,6-Dihydroxyindole => Indole-5,6-quinone. 2 5,6-Dihydroxyindole + Oxygen <=> 2 Indole-5,6-quinone + 2 H2O (R04884, EC 1.14.18.1). Catalysed by tyrosinase: PADG_03805, PADG_04135, PADG_04213, PADG_01055, PADG_11373, PADG_01336.
  L-Tyrosine => Tyramine. L-Tyrosine <=> Tyramine + CO2 (R00736, EC 4.1.1.28). Catalysed by aromatic-L-amino-acid/L-tryptophan decarboxylase: PADG_00215.
  Tyramine => 4-Hydroxyphenylacetaldehyde. Tyramine + H2O + Oxygen <=> 4-Hydroxyphenylacetaldehyde + Ammonia + Hydrogen peroxide (R02382, EC 1.4.3.21). Catalysed by primary-amine oxidase: PADG_05360, PADG_07263, PADG_11154, PADG_11456.
  3-Fumarylpyruvate => Pyruvate + Fumarate. 3-Fumarylpyruvate + H2O <=> Fumarate + Pyruvate (R01085, EC 3.7.1.5). Catalysed by acylpyruvate hydrolase: PADG_04142.
  L-Tyrosine => Dopaquinone. 3,4-Dihydroxy-L-phenylalanine + L-Tyrosine + Oxygen <=> Dopaquinone + 3,4-Dihydroxy-L-phenylalanine + H2O (R02078, EC 1.14.18.1). Catalysed by tyrosinase: PADG_03805, PADG_04135, PADG_04213, PADG_01055, PADG_11373, PADG_01336.
  3-(4-Hydroxyphenyl)pyruvate <=> 2-Hydroxy-3-(4-hydroxyphenyl)propenoate (R03342, EC 5.3.2.1). Catalysed by phenylpyruvate tautomerase: PADG_03671.
  2,4-Dihydroxyhept-2-enedioate => Succinate semialdehyde. Succinate semialdehyde + Pyruvate <=> 2,4-Dihydroxyhept-2-enedioate (R01647, EC 4.1.2.52). Catalysed by 4-hydroxy-2-oxoheptanedioate aldolase: PADG_02847.
  Succinate semialdehyde => Succinate. Succinate semialdehyde + NAD+ + H2O <=> Succinate + NADH + H+ (R00713, EC 1.2.1.16). Catalysed by succinate-semialdehyde dehydrogenase / glutarate-semialdehyde dehydrogenase: PADG_03058.
  Succinate semialdehyde => Succinate. Succinate semialdehyde + NADP+ + H2O <=> Succinate + NADPH + H+ (R00714, EC 1.2.1.16, 1.2.1.79). Catalysed by succinate-semialdehyde dehydrogenase / glutarate-semialdehyde dehydrogenase: PADG_03058.
  Dopamine => 3,4-Dihydroxyphenylacetaldehyde. Dopamine + H2O + Oxygen <=> 3,4-Dihydroxyphenylacetaldehyde + Ammonia + Hydrogen peroxide (R04300, EC 1.4.3.21). Catalysed by primary-amine oxidase: PADG_05360, PADG_07263, PADG_11154, PADG_11456.
  Dopamine => 3-Methoxytyramine. S-Adenosyl-L-methionine + Dopamine <=> S-Adenosyl-L-homocysteine + 3-Methoxytyramine (R04301, EC 2.1.1.6). Catalysed by catechol O-methyltransferase: PADG_02644.
  3,4-Dihydroxymandelate <=> 3-Methoxy-4-hydroxymandelate. S-Adenosyl-L-methionine + 3,4-Dihydroxymandelate <=> S-Adenosyl-L-homocysteine + 3-Methoxy-4-hydroxymandelate (R04887, EC 2.1.1.6). Catalysed by catechol O-methyltransferase: PADG_02644.
  L-Noradrenaline => L-Normetanephrine. S-Adenosyl-L-methionine + L-Noradrenaline <=> S-Adenosyl-L-homocysteine + L-Normetanephrine (R02534, EC 2.1.1.6). Catalysed by catechol O-methyltransferase: PADG_02644.
  L-Adrenaline => L-Metanephrine. S-Adenosyl-L-methionine + L-Adrenaline <=> S-Adenosyl-L-homocysteine + L-Metanephrine (R02920, EC 2.1.1.6). Catalysed by catechol O-methyltransferase: PADG_02644.
  3,4-Dihydroxyphenylethyleneglycol <=> 3,4-Dihydroxymandelaldehyde. 3,4-Dihydroxyphenylethyleneglycol + NAD+ <=> 3,4-Dihydroxymandelaldehyde + NADH + H+ (R04880, EC 1.1.1.1). Catalysed by S-(hydroxymethyl)glutathione dehydrogenase / alcohol dehydrogenase: PADG_03276; alcohol dehydrogenase, propanol-preferring: PADG_11405, PADG_01174.
  3,4-Dihydroxyphenylethyleneglycol => 3-Methoxy-4-hydroxyphenylethyleneglycol. S-Adenosyl-L-methionine + 3,4-Dihydroxyphenylethyleneglycol <=> S-Adenosyl-L-homocysteine + 3-Methoxy-4-hydroxyphenylethyleneglycol (R04881, EC 2.1.1.6). Catalysed by catechol O-methyltransferase: PADG_02644.

Modules complete in this genome
  Tyrosine degradation, tyrosine => homogentisate (M00044)
